# Citrate cycle (TCA cycle) - Altererythrobacter arenosus
KEGG pathway altc00020
Organism: Altererythrobacter arenosus (Prokaryotes > Bacteria > Alphaproteobacteria > Altererythrobacter)
The steps and any description are KEGG's general ones. This genome's genes are matched to them by orthology.
Only part of this genome's gene assignments is listed here.
Class: Metabolism > Carbohydrate metabolism

Citrate cycle, second carbon oxidation, 2-oxoglutarate => oxaloacetate (module M00011, complete in this genome)
Step 1: 2-Oxoglutarate + Enzyme N6-(lipoyl)lysine => [Dihydrolipoyllysine-residue succinyltransferase] S-succinyldihydrolipoyllysine. 2-Oxoglutarate + Thiamin diphosphate <=> 3-Carboxy-1-hydroxypropyl-ThPP + CO2 (R00621, EC 1.2.4.2). Catalysed by 2-oxoglutarate dehydrogenase E1 component: P7228_11860. Then: 3-Carboxy-1-hydroxypropyl-ThPP + Enzyme N6-(lipoyl)lysine <=> [Dihydrolipoyllysine-residue succinyltransferase] S-succinyldihydrolipoyllysine + Thiamin diphosphate (R03316, EC 1.2.4.2). Catalysed by 2-oxoglutarate dehydrogenase E1 component: P7228_11860. Alternatively: 2-Oxoglutarate + Enzyme N6-(lipoyl)lysine <=> [Dihydrolipoyllysine-residue succinyltransferase] S-succinyldihydrolipoyllysine + CO2 (R01700, EC 1.2.4.2). Catalysed by 2-oxoglutarate dehydrogenase E1 component: P7228_11860.
Step 2: [Dihydrolipoyllysine-residue succinyltransferase] S-succinyldihydrolipoyllysine <=> Succinyl-CoA + Enzyme N6-(dihydrolipoyl)lysine. Succinyl-CoA + Enzyme N6-(dihydrolipoyl)lysine <=> CoA + [Dihydrolipoyllysine-residue succinyltransferase] S-succinyldihydrolipoyllysine (R02570, EC 2.3.1.61). Catalysed by 2-oxoglutarate dehydrogenase E2 component (dihydrolipoamide succinyltransferase): odhB (P7228_11855).
Step 3: Enzyme N6-(dihydrolipoyl)lysine <=> Enzyme N6-(lipoyl)lysine. Enzyme N6-(dihydrolipoyl)lysine + NAD+ <=> Enzyme N6-(lipoyl)lysine + NADH + H+ (R07618, EC 1.8.1.4). Catalysed by dihydrolipoyl dehydrogenase: lpdA (P7228_11845), lpdA (P7228_13865).
Step 4: Succinyl-CoA <=> Succinate. ATP + Succinate + CoA <=> ADP + Orthophosphate + Succinyl-CoA (R00405, EC 6.2.1.5). Catalysed by succinyl-CoA synthetase alpha subunit: sucD (P7228_11865); succinyl-CoA synthetase beta subunit: sucC (P7228_06730).
Step 5: Succinate <=> Fumarate. Quinone + Succinate <=> Hydroquinone + Fumarate (R02164, EC 1.3.5.1). Catalysed by succinate dehydrogenase flavoprotein subunit: sdhA (P7228_14825); succinate dehydrogenase cytochrome b subunit: sdhC (P7228_14835); succinate dehydrogenase membrane anchor subunit: sdhD (P7228_14830).
Step 6: Fumarate <=> (S)-Malate. Reaction R01082.
Step 7: (S)-Malate <=> Oxaloacetate. (S)-Malate + NAD+ <=> Oxaloacetate + NADH + H+ (R00342, EC 1.1.1.37). Catalysed by malate dehydrogenase: mdh (P7228_11875).

Citrate cycle, first carbon oxidation, oxaloacetate => 2-oxoglutarate (module M00010, complete in this genome)
Step 1: Oxaloacetate + Acetyl-CoA <=> Citrate. Reaction R00351.
Step 2: Citrate <=> Isocitrate. Citrate <=> cis-Aconitate + H2O (R01325, EC 4.2.1.3). Catalysed by aconitate hydratase A / 2-methylisocitrate dehydratase: acnA (P7228_08595). Then: Isocitrate <=> cis-Aconitate + H2O (R01900, EC 4.2.1.3). Catalysed by aconitate hydratase A / 2-methylisocitrate dehydratase: acnA. Alternatively: Citrate <=> Isocitrate (R01324, EC 4.2.1.3). Catalysed by aconitate hydratase A / 2-methylisocitrate dehydratase: acnA.
Step 3: Isocitrate => 2-Oxoglutarate. Reaction R01899 then R00268 or R00267 or R00709.

Further reactions
- Pyruvate + Thiamin diphosphate => 2-(alpha-Hydroxyethyl)thiamine diphosphate. Pyruvate + Thiamin diphosphate <=> 2-(alpha-Hydroxyethyl)thiamine diphosphate + CO2 (R00014, EC 1.2.4.1). Catalysed by pyruvate dehydrogenase E1 component subunit alpha: pdhA (P7228_14095).
- 2-(alpha-Hydroxyethyl)thiamine diphosphate + Enzyme N6-(lipoyl)lysine <=> [Dihydrolipoyllysine-residue acetyltransferase] S-acetyldihydrolipoyllysine + Thiamin diphosphate (R03270, EC 1.2.4.1). Catalysed by pyruvate dehydrogenase E1 component subunit alpha: pdhA.

Modules complete in this genome
- Citrate cycle, first carbon oxidation, oxaloacetate => 2-oxoglutarate (M00010)
- Citrate cycle, second carbon oxidation, 2-oxoglutarate => oxaloacetate (M00011)
- Gluconeogenesis, oxaloacetate => fructose-6P (M00003)
